A KEGG organism pathway
Organism: Xiphophorus couchianus (Monterrey platyfish) (Eukaryotes > Animals > Fishes > other Teleostei)
Derived from the reference map by orthology, which does not show that the pathway is active here.

## Reaction sequence 1
1. Propanoyl-CoA => (S)-Methylmalonyl-CoA. ATP + Propanoyl-CoA + HCO3- <=> ADP + Orthophosphate + (S)-Methylmalonyl-CoA (R01859, EC 6.4.1.3). Catalysed by propionyl-CoA carboxylase alpha subunit: pcca (114138154); propionyl-CoA carboxylase beta subunit: pccb (114133900).
2. (S)-Methylmalonyl-CoA <=> (R)-Methylmalonyl-CoA. (R)-Methylmalonyl-CoA <=> (S)-Methylmalonyl-CoA (R02765, EC 5.1.99.1). Catalysed by methylmalonyl-CoA/ethylmalonyl-CoA epimerase: mcee (114142881).
3. (R)-Methylmalonyl-CoA <=> Succinyl-CoA (R00833, EC 5.4.99.2). Catalysed by methylmalonyl-CoA mutase: mmut (114158448).

## Reaction sequence 2 (genes listed for only part of it)
1. Propanoyl-CoA <=> Propenoyl-CoA. Electron-transferring flavoprotein + Propanoyl-CoA <=> Reduced electron-transferring flavoprotein + Propenoyl-CoA (R04432, EC 1.3.8.1). Catalysed by butyryl-CoA dehydrogenase: acads (114149491). Alternatively: Propanoyl-CoA + Oxygen <=> Propenoyl-CoA + Hydrogen peroxide (R12356, EC 1.3.3.6). Catalysed by acyl-CoA oxidase: acox1 (114144967), acox3 (114157406).
2. Propenoyl-CoA <=> 3-Hydroxypropionyl-CoA. 3-Hydroxypropionyl-CoA <=> Propenoyl-CoA + H2O (R03045, EC 4.2.1.17). Catalysed by enoyl-CoA hydratase: echs1 (114138350); enoyl-CoA hydratase / 3-hydroxyacyl-CoA dehydrogenase / 3,2-trans-enoyl-CoA isomerase: ehhadh (114148066); enoyl-CoA hydratase / long-chain 3-hydroxyacyl-CoA dehydrogenase: hadhab (114133804).
3. 3-Hydroxypropionyl-CoA => 3-Hydroxypropanoate. 3-Hydroxypropanoate + CoA <=> 3-Hydroxypropionyl-CoA + H2O (R03158, EC 3.1.2.4). Catalysed by 3-hydroxyisobutyryl-CoA hydrolase: hibch (114147655).
4. 3-Hydroxypropanoate <=> 3-Oxopropanoate. Reaction R01608. No gene is listed for this step.
5. 3-Oxopropanoate => Acetyl-CoA. 3-Oxopropanoate + CoA + NAD+ <=> Acetyl-CoA + CO2 + NADH + H+ (R00705, EC 1.2.1.18, 1.2.1.27). Catalysed by malonate-semialdehyde dehydrogenase (acetylating) / methylmalonate-semialdehyde dehydrogenase: aldh6a1 (114134456), 114158333. Alternatively: 3-Oxopropanoate + CoA + NADP+ <=> Acetyl-CoA + CO2 + NADPH + H+ (R00706, EC 1.2.1.18). Catalysed by malonate-semialdehyde dehydrogenase (acetylating) / methylmalonate-semialdehyde dehydrogenase: aldh6a1, 114158333.

## Further reactions
- Propanoyl-CoA <=> Propionyladenylate. Propionyladenylate + CoA <=> AMP + Propanoyl-CoA (R00926, EC 6.2.1.1, 6.2.1.17). Catalysed by acetyl-CoA synthetase: acss2 (114140291), acss2l (114146866), acss1 (114158659); propionyl-CoA synthetase: acss3 (114161277).
- Propionyladenylate <=> Propanoate. ATP + Propanoate <=> Diphosphate + Propionyladenylate (R01354, EC 6.2.1.1, 6.2.1.17). Catalysed by acetyl-CoA synthetase: acss2, acss2l, acss1; propionyl-CoA synthetase: acss3.
- Thiamin diphosphate + 2-Oxobutanoate => 2-(alpha-Hydroxypropyl)thiamine diphosphate. 2-Oxobutanoate + Thiamin diphosphate <=> 2-(alpha-Hydroxypropyl)thiamine diphosphate + CO2 (R10996, EC 1.2.4.4). Catalysed by 2-oxoisovalerate dehydrogenase E1 component subunit alpha: 114133515, 114133516; 2-oxoisovalerate dehydrogenase E1 component subunit beta: bckdhb (114144908).
- 2-(alpha-Hydroxypropyl)thiamine diphosphate + Enzyme N6-(lipoyl)lysine <=> Enzyme N6-(S-propyldihydrolipoyl)lysine + Thiamin diphosphate (R10997, EC 1.2.4.4). Catalysed by 2-oxoisovalerate dehydrogenase E1 component subunit alpha: 114133515, 114133516; 2-oxoisovalerate dehydrogenase E1 component subunit beta: bckdhb.
- Enzyme N6-(S-propyldihydrolipoyl)lysine => Enzyme N6-(dihydrolipoyl)lysine + Propanoyl-CoA. Propanoyl-CoA + Enzyme N6-(dihydrolipoyl)lysine <=> CoA + Enzyme N6-(S-propyldihydrolipoyl)lysine (R10998, EC 2.3.1.168). Catalysed by 2-oxoisovalerate dehydrogenase E2 component (dihydrolipoyl transacylase): dbt (114141387).
- Enzyme N6-(dihydrolipoyl)lysine => Enzyme N6-(lipoyl)lysine. Enzyme N6-(dihydrolipoyl)lysine + NAD+ <=> Enzyme N6-(lipoyl)lysine + NADH + H+ (R07618, EC 1.8.1.4). Catalysed by dihydrolipoyl dehydrogenase: dld (114143110).
- beta-Alanine <=> 3-Oxopropanoate. beta-Alanine + 2-Oxoglutarate <=> 3-Oxopropanoate + L-Glutamate (R00908, EC 2.6.1.19). Catalysed by 4-aminobutyrate aminotransferase / (S)-3-amino-2-methylpropionate transaminase: abat (114147610).
- Acetyl-CoA => Malonyl-CoA. ATP + Acetyl-CoA + HCO3- <=> ADP + Orthophosphate + Malonyl-CoA (R00742, EC 6.4.1.2). Catalysed by acetyl-CoA carboxylase / biotin carboxylase 2: acacb (114154254); acetyl-CoA carboxylase / biotin carboxylase 1: acaca (114152841).
- Malonyl-CoA => Acetyl-CoA. Malonyl-CoA <=> Acetyl-CoA + CO2 (R00233, EC 4.1.1.9). Catalysed by malonyl-CoA decarboxylase: mlycd (114153448).
- (S)-Methylmalonyl-CoA => Propanoyl-CoA. (S)-Methylmalonyl-CoA <=> Propanoyl-CoA + CO2 (R00923, EC 4.1.1.-). Catalysed by ethylmalonyl-CoA/methylmalonyl-CoA decarboxylase: echdc1 (114141955).
- (S)-Methylmalonate semialdehyde => Propanoyl-CoA. (S)-Methylmalonate semialdehyde + CoA + NAD+ <=> Propanoyl-CoA + CO2 + NADH + H+ (R00935, EC 1.2.1.27). Catalysed by malonate-semialdehyde dehydrogenase (acetylating) / methylmalonate-semialdehyde dehydrogenase: aldh6a1, 114158333.
- Succinate <=> Succinyl-CoA. GTP + Succinate + CoA <=> GDP + Orthophosphate + Succinyl-CoA (R00432, EC 6.2.1.4). Catalysed by succinyl-CoA synthetase alpha subunit: suclg1 (114144943); succinyl-CoA synthetase beta subunit: suclg2 (114135436), sucla2 (114148247).
- 2-Hydroxybutanoic acid <=> 2-Oxobutanoate. 2-Hydroxybutanoic acid + NAD+ <=> 2-Oxobutanoate + NADH + H+ (R01000, EC 1.1.1.27). Catalysed by L-lactate dehydrogenase: ldha (114135716), ldhbb (114158103).

Name of this pathway: Propanoate metabolism - Xiphophorus couchianus (Monterrey platyfish)
KEGG pathway xco00640
Class: Metabolism > Carbohydrate metabolism

## Modules complete in this genome
- Propanoyl-CoA metabolism, propanoyl-CoA => succinyl-CoA (M00741)
